Pathway: Homologous recombination - Rhodopseudomonas boonkerdii
KEGG pathway rbk03440
Organism: Rhodopseudomonas boonkerdii (Prokaryotes > Bacteria > Alphaproteobacteria > Rhodopseudomonas)
Projected from a reference pathway through KEGG orthologs, so not all of it need apply to this organism.
Class: Genetic Information Processing > Replication and repair

Genes:
  recJ (E0H22_13255): single-stranded-DNA-specific exonuclease RecJ [K07462; EC 3.1.-.-]
  E0H22_14730: single-stranded DNA-binding protein [K03111]
  recF (E0H22_00015): DNA replication/repair protein RecF [K03629]
  recO (E0H22_11585): DNA repair protein RecO [K03584]
  recR (E0H22_22975): recombination protein RecR [K06187]
  recA (E0H22_18190): recombinase RecA [K03553]
  polA (E0H22_23035): DNA polymerase I [K02335; EC 2.7.7.7]
  ruvA (E0H22_06055): Holliday junction branch migration protein RuvA [K03550]
  ruvB (E0H22_06060): Holliday junction branch migration DNA helicase RuvB [K03551; EC 5.6.2.4]
  ruvC (E0H22_06050): crossover junction endodeoxyribonuclease RuvC [K01159; EC 3.1.21.10]
  recG (E0H22_14370): ATP-dependent DNA helicase RecG [K03655; EC 5.6.2.4]
  E0H22_12825: DNA polymerase III subunit alpha [K02337; EC 2.7.7.7]
  E0H22_00010: DNA polymerase III subunit beta [K02338; EC 2.7.7.7]
  E0H22_22985: DNA polymerase III subunit gamma/tau [K02343; EC 2.7.7.7]
  E0H22_01285: DNA polymerase III subunit delta [K02340; EC 2.7.7.7]
  E0H22_13915: DNA polymerase III subunit delta' [K02341; EC 2.7.7.7]
  E0H22_01350: DNA polymerase III subunit epsilon [K02342; EC 2.7.7.7]
  E0H22_19245: 3'-5' exonuclease [K02342; EC 2.7.7.7]
  E0H22_12250: DNA polymerase III subunit chi [K02339; EC 2.7.7.7]
  E0H22_00945: primosomal protein N' [K04066; EC 5.6.2.4]
